Protein export - Candidatus Pantoea carbekii US
KEGG pathway pck03060
Organism: Candidatus Pantoea carbekii US (Prokaryotes > Bacteria > Enterobacteria > Pantoea)
The steps and any description are KEGG's general ones. This genome's genes are matched to them by orthology.
Class: Genetic Information Processing > Folding, sorting and degradation

[Genes]
  BMSBPS_0716: preprotein translocase subunit SecY [K03076]
  BMSBPS_0523: preprotein translocase subunit SecE [K03073]
  BMSBPS_0838: protein-export membrane protein SecG [K03075]
  BMSBPS_0438: protein-export membrane protein SecD [K03072]
  BMSBPS_0439: protein translocase subunit secF [K03074]
  BMSBPS_0437: hypothetical protein [K03210]
  BMSBPS_0501: preprotein translocase subunit YidC [K03217]
  BMSBPS_0095: preprotein translocase subunit SecA [K03070; EC 7.4.2.8]
  BMSBPS_0563: protein-export protein SecB [K03071]
  BMSBPS_0650: signal recognition particle protein Ffh [K03106; EC 3.6.5.4]
  BMSBPS_0420: Bacterial small signal recognition particle RNA [K01983]
  BMSBPS_0591: cell division protein [K03110]
  BMSBPS_0466: Sec-independent protein translocase protein TatA [K03116]
  BMSBPS_0465: sec-independent protein translocase [K03117]
  BMSBPS_0464: Sec-independent protein translocase protein TatC [K03118]
  BMSBPS_0043: signal peptidase I LepB [K03100; EC 3.4.21.89]
  BMSBPS_0126: lipoprotein signal peptidase [K03101; EC 3.4.23.36]
